A KEGG organism pathway
Organism: Orcinus orca (killer whale) (Eukaryotes > Animals > Mammals > Artiodactyla)
Projected from a reference pathway through KEGG orthologs, so not all of it need apply to this organism.

Reactions
* Morphine (BAN) => Morphine-3-glucuronide. Morphine + UDP-glucuronate <=> Morphine-3-glucuronide + UDP (R08262, EC 2.4.1.17). Catalysed by glucuronosyltransferase: 101277301, 101274822, 101276329, 101276585.
* Morphine (BAN) => Morphine-6-glucuronide. Morphine + UDP-glucuronate <=> Morphine-6-glucuronide + UDP (R08263, EC 2.4.1.17). Catalysed by glucuronosyltransferase: 101277301, 101274822, 101276329, 101276585.
* Codeine (USP) => Codeine-6-glucuronide. UDP-glucuronate + Codeine <=> UDP + Codeine-6-glucuronide (R08261, EC 2.4.1.17). Catalysed by glucuronosyltransferase: 101277301, 101274822, 101276329, 101276585.
* Tamoxifen (INN) => Tamoxifen N-oxide. Tamoxifen + Oxygen + NADPH + H+ <=> Tamoxifen N-oxide + NADP+ + H2O (R08266, EC 1.14.13.8). Catalysed by dimethylaniline monooxygenase (N-oxide forming) / hypotaurine monooxygenase: FMO3 (101290294), FMO1 (101269376), FMO4 (101269624), FMO2 (101270619), 101270020, 101270999.
* Aldophosphamide => 4-Glutathionyl cyclophosphamide. Aldophosphamide + Glutathione <=> 4-Glutathionyl cyclophosphamide + H2O (R08280, EC 2.5.1.18). Catalysed by glutathione S-transferase: 105747731, 101290313, 101290060, 101269237, MGST3 (101289923), 101276413, GSTO1 (101276819), MGST2 (101282613), 101274170, GSTA4 (101274411), 101278682, MGST1 (101280014); prostaglandin-H2 D-isomerase / glutathione transferase: HPGDS (101285619); glutathione S-transferase kappa 1: GSTK1 (101272261); glutathione S-transferase P: 101270233, 101269985.
* Aldophosphamide => Alcophosphamide. Aldophosphamide + NADH + H+ <=> Alcophosphamide + NAD+ (R08281, EC 1.1.1.1). Catalysed by S-(hydroxymethyl)glutathione dehydrogenase / alcohol dehydrogenase: 101282535, 101275557; alcohol dehydrogenase 1/7: 101275805; alcohol dehydrogenase 4: ADH4 (101283373).
* Aldophosphamide => Carboxyphosphamide. Aldophosphamide + NAD+ + H2O <=> Carboxyphosphamide + NADH + H+ (R08282, EC 1.2.1.5). Catalysed by aldehyde dehydrogenase (NAD(P)+): ALDH3B2 (101271204), ALDH3A1 (101273844), ALDH3B1 (101290322).
* Aldophosphamide => Carboxyphosphamide. Aldophosphamide + NADP+ + H2O <=> Carboxyphosphamide + NADPH + H+ (R08283, EC 1.2.1.5). Catalysed by aldehyde dehydrogenase (NAD(P)+): ALDH3B2, ALDH3A1, ALDH3B1.
* Lidocaine (JP19/USP/INN) => Monoethylglycinexylidide. Lidocaine <=> Monoethylglycinexylidide (R08293, EC 1.14.14.1). Catalysed by cytochrome P450 family 1 subfamily A2: 101287407.
* Lidocaine (JP19/USP/INN) => 3-Hydroxylidocaine. Lidocaine + NADPH + Oxygen + H+ <=> 3-Hydroxylidocaine + NADP+ + H2O (R08294, EC 1.14.14.1). Catalysed by cytochrome P450 family 1 subfamily A2: 101287407.
* Felbamate (USPINN) => p-Hydroxyfelbamate. Felbamate + NADPH + H+ + Oxygen <=> p-Hydroxyfelbamate + NADP+ + H2O (R08303, EC 1.14.14.-). Catalysed by cytochrome P450 family 2 subfamily E1: 101275906.
* Felbamate (USPINN) => 2-Hydroxyfelbamate. Felbamate + NADPH + H+ + Oxygen <=> 2-Hydroxyfelbamate + NADP+ + H2O (R08304, EC 1.14.14.-). Catalysed by cytochrome P450 family 2 subfamily E1: 101275906.
* 2-Phenyl-1,3-propanediol monocarbamate => 3-Carbamoyl-2-phenylpropionaldehyde. 2-Phenyl-1,3-propanediol monocarbamate + NAD+ <=> 3-Carbamoyl-2-phenylpropionaldehyde + NADH + H+ (R08306, EC 1.1.1.1). Catalysed by S-(hydroxymethyl)glutathione dehydrogenase / alcohol dehydrogenase: 101282535, 101275557; alcohol dehydrogenase 1/7: 101275805; alcohol dehydrogenase 4: ADH4.
* 3-Carbamoyl-2-phenylpropionaldehyde => 3-Carbamoyl-2-phenylpropionic acid. 3-Carbamoyl-2-phenylpropionaldehyde + NAD+ + H2O <=> 3-Carbamoyl-2-phenylpropionic acid + NADH + H+ (R08307, EC 1.2.1.5). Catalysed by aldehyde dehydrogenase (NAD(P)+): ALDH3B2, ALDH3A1, ALDH3B1.
* 4-Hydroxy-5-phenyltetrahydro-1,3-oxazin-2-one => 5-Phenyl-1,3-oxazinane-2,4-dione. 4-Hydroxy-5-phenyltetrahydro-1,3-oxazin-2-one + NAD+ <=> 5-Phenyl-1,3-oxazinane-2,4-dione + NADH + H+ (R08310, EC 1.1.1.1). Catalysed by S-(hydroxymethyl)glutathione dehydrogenase / alcohol dehydrogenase: 101282535, 101275557; alcohol dehydrogenase 1/7: 101275805; alcohol dehydrogenase 4: ADH4.
* Didemethylcitalopram => Citalopram aldehyde. Didemethylcitalopram + H2O + Oxygen <=> Citalopram aldehyde + Ammonia + Hydrogen peroxide (R08348, EC 1.4.3.4). Catalysed by monoamine oxidase: MAOB (101272484), 101272725.
* Citalopram aldehyde => Citalopram propionic acid. Citalopram aldehyde + H2O + Oxygen <=> Citalopram propionic acid + Hydrogen peroxide (R08349, EC 1.2.3.1). Catalysed by aldehyde oxidase: AOX1 (101285123).
* Demethylcitalopram => Citalopram aldehyde. Demethylcitalopram + Oxygen + H2O <=> Citalopram aldehyde + Methylamine + Hydrogen peroxide (R08347, EC 1.4.3.4). Catalysed by monoamine oxidase: MAOB, 101272725.
* Citalopram (USP/INN) => Citalopram aldehyde. Citalopram + Oxygen + H2O <=> Citalopram aldehyde + Dimethylamine + Hydrogen peroxide (R08346, EC 1.4.3.4). Catalysed by monoamine oxidase: MAOB, 101272725.

Compounds on the reference map, across all species
Acrolein; Morphine; Hydroxytamoxifen; Codeine; Chloroacetaldehyde; Carbamazepine; Ifosfamide; Lidocaine; Tamoxifen; Methadone; Valproic acid; Oxcarbazepine; 10-Hydroxycarbazepine; Dihydroxycarbazepine; Carbamazepine-10,11-epoxide; Felbamate; Citalopram; 4-Hydroxycyclophosphamide; 4-Ketocyclophosphamide; Aldophosphamide; Carboxyphosphamide; Phosphoramide mustard; Cyclophosphamide; Levomethadyl acetate; 2,6-Dimethylaniline; 4-Glutathionyl cyclophosphamide; Normorphine; alpha-Hydroxytamoxifen; Tamoxifen N-oxide; N-Desmethyltamoxifen; Endoxifen; N,N-Didesmethyltamoxifen; alpha-Hydroxy-N-desmethyltamoxifen; Dechloroethylcyclophosphamide; Alcophosphamide; Nornitrogen mustard; 4-Hydroxyifosfamide; 4-Ketoifosfamide; 2-Dechloroethylifosfamide; Aldoifosfamide; Carboxyifosfamide; Alcoifosfamide; Isophosphoramide mustard; 3-Hydroxylidocaine; Monoethylglycinexylidide; Glycinexylidide; 4-Hydroxy-2,6-dimethylaniline; 2-Amino-3-methylbenzoate; 3-Hydroxymonoethylglycinexylidide; Norcodeine; Codeine-6-glucuronide; Morphine-6-glucuronide; 2-Hydroxyfelbamate; p-Hydroxyfelbamate; 2-Phenyl-1,3-propanediol monocarbamate; 3-Carbamoyl-2-phenylpropionaldehyde; 3-Carbamoyl-2-phenylpropionic acid; Atropaldehyde; 4-Hydroxy-5-phenyltetrahydro-1,3-oxazin-2-one; 5-Phenyl-1,3-oxazinane-2,4-dione; 2-Hydroxycarbamazepine; 3-Hydroxycarbamazepine; 2,3-Dihydroxycarbamazepine; 2-Hydroxyiminostilbene; 2H-Dibenz[b,f]azepin-2-one; Carbamazepine-o-quinone; Citalopram N-oxide; Demethylcitalopram; Didemethylcitalopram; Citalopram propionic acid; Citalopram aldehyde; Morphine-3-glucuronide; 2-n-Propyl-4-pentenoic acid; 4-Hydroxyvalproic acid; 5-Hydroxyvalproic acid; 3-Hydroxyvalproic acid; 3-Oxovalproic acid; 2-n-Propyl-2-pentenoic acid; 2-n-Propyl-3-pentenoic acid; 2-n-Propyl-4-oxopentanoic acid; 2-Propyl-2,4-pentadienoic acid; 2-Propylsuccinic acid; 2-Propylglutaric acid; 2-Ethylidene-1,5-dimethyl-3,3-diphenylpyrrolidine; 2-Ethyl-5-methyl-3,3-diphenyl-1-pyrroline; L-alpha-Acetyl-N-normethadol; L-alpha-Acetyl-N,N-dinormethadol

The pathway described above: Drug metabolism - cytochrome P450 - Orcinus orca (killer whale)
KEGG pathway oor00982
Class: Metabolism > Xenobiotics biodegradation and metabolism
